Pathway: Phenylalanine, tyrosine and tryptophan biosynthesis - Battus philenor (pipe-vine swallowtail)
KEGG pathway bphi00400
Organism: Battus philenor (pipe-vine swallowtail) (Eukaryotes > Animals > Insects > Lepidoptera)
Projected from a reference pathway through KEGG orthologs, so not all of it need apply to this organism.
Class: Metabolism > Amino acid metabolism

Reactions
* Phenylpyruvate <=> L-Phenylalanine. L-Phenylalanine + 2-Oxoglutarate <=> Phenylpyruvate + L-Glutamate (R00694, EC 2.6.1.1, 2.6.1.5). Catalysed by tyrosine aminotransferase: Tat (137922319); aspartate aminotransferase, cytoplasmic: 137929817, Got1 (137929818); aspartate aminotransferase, mitochondrial: Got2 (137921909).
* 3-(4-Hydroxyphenyl)pyruvate <=> L-Tyrosine. L-Tyrosine + 2-Oxoglutarate <=> 3-(4-Hydroxyphenyl)pyruvate + L-Glutamate (R00734, EC 2.6.1.1, 2.6.1.5). Catalysed by tyrosine aminotransferase: Tat; aspartate aminotransferase, cytoplasmic: 137929817, Got1; aspartate aminotransferase, mitochondrial: Got2.
* L-Phenylalanine => L-Tyrosine. Tetrahydrobiopterin + L-Phenylalanine + Oxygen <=> Dihydrobiopterin + L-Tyrosine + H2O (R01795, EC 1.14.16.1). Catalysed by phenylalanine-4-hydroxylase: Hn (137921719).
